Organism: Marinobacter antarcticus. Proteins placed by automatic annotation (unreviewed entries).

Sub-pathway: XMP from IMP
Step 1 of 1: IMP dehydrogenase (EC 1.1.1.205). Genes: guaB (SAMN05216369_2062, A0A1M6SI91)
  IMP + NAD(+) + H2O = XMP + NADH + H(+) [RHEA:11708]

Pathway: XMP biosynthesis via de novo pathway (purine metabolism) in Marinobacter antarcticus.
